# Carbon fixation in photosynthetic organisms - Nocardioides rotundus
KEGG pathway nro00710
Organism: Nocardioides rotundus (Prokaryotes > Bacteria > Actinomycetota > Nocardioides)
Derived from the reference map by orthology, which does not show that the pathway is active here.
Only part of this genome's gene assignments is listed here.
Class: Metabolism > Energy metabolism

## Reductive pentose phosphate cycle (Calvin cycle) (module M00165, partly present)
1. CO2 + D-Ribulose 1,5-bisphosphate => 3-Phospho-D-glycerate. Reaction R00024.
2. 3-Phospho-D-glycerate => 3-Phospho-D-glyceroyl phosphate. ATP + 3-Phospho-D-glycerate <=> ADP + 3-Phospho-D-glyceroyl phosphate (R01512, EC 2.7.2.3). Catalysed by phosphoglycerate kinase: K8W59_09470.
3. 3-Phospho-D-glyceroyl phosphate => D-Glyceraldehyde 3-phosphate. D-Glyceraldehyde 3-phosphate + Orthophosphate + NAD+ <=> 3-Phospho-D-glyceroyl phosphate + NADH + H+ (R01061, EC 1.2.1.12). Catalysed by glyceraldehyde 3-phosphate dehydrogenase (phosphorylating): gap (K8W59_09475).
4. D-Glyceraldehyde 3-phosphate <=> Glycerone phosphate (R01015, EC 5.3.1.1). Catalysed by triosephosphate isomerase (TIM): tpiA (K8W59_09465).
5. D-Glyceraldehyde 3-phosphate + Glycerone phosphate => D-Fructose 1,6-bisphosphate. D-Fructose 1,6-bisphosphate <=> Glycerone phosphate + D-Glyceraldehyde 3-phosphate (R01068, EC 4.1.2.13). Catalysed by fructose-bisphosphate aldolase, class II: K8W59_11570, fbaA (K8W59_15940).
6. D-Fructose 1,6-bisphosphate => D-Fructose 6-phosphate. D-Fructose 1,6-bisphosphate + H2O <=> D-Fructose 6-phosphate + Orthophosphate (R00762, EC 3.1.3.11). Catalysed by fructose-1,6-bisphosphatase II: glpX (K8W59_03930).
7. D-Fructose 6-phosphate + D-Glyceraldehyde 3-phosphate <=> D-Erythrose 4-phosphate + D-Xylulose 5-phosphate (R01067, EC 2.2.1.1). Catalysed by transketolase: tkt (K8W59_09420).
8. D-Erythrose 4-phosphate + Glycerone phosphate => Sedoheptulose 1,7-bisphosphate. Sedoheptulose 1,7-bisphosphate <=> Glycerone phosphate + D-Erythrose 4-phosphate (R01829, EC 4.1.2.13). Catalysed by fructose-bisphosphate aldolase, class II: K8W59_11570, fbaA.
9. From the product of step 7: D-Erythrose 4-phosphate + D-Fructose 6-phosphate => Sedoheptulose 7-phosphate + D-Glyceraldehyde 3-phosphate. Sedoheptulose 7-phosphate + D-Glyceraldehyde 3-phosphate <=> D-Erythrose 4-phosphate + D-Fructose 6-phosphate (R08575, EC 2.2.1.2). Catalysed by transaldolase: tal (K8W59_09425).
10. From the product of step 8: Sedoheptulose 1,7-bisphosphate => Sedoheptulose 7-phosphate. Reaction R01845.
11. Sedoheptulose 7-phosphate + D-Glyceraldehyde 3-phosphate <=> D-Ribose 5-phosphate + D-Xylulose 5-phosphate (R01641, EC 2.2.1.1). Catalysed by transketolase: tkt.
12. D-Ribose 5-phosphate <=> D-Ribulose 5-phosphate (R01056, EC 5.3.1.6). Catalysed by ribose 5-phosphate isomerase B: K8W59_14445.
13. From the product of step 11: D-Xylulose 5-phosphate => D-Ribulose 5-phosphate. D-Ribulose 5-phosphate <=> D-Xylulose 5-phosphate (R01529, EC 5.1.3.1). Catalysed by ribulose-phosphate 3-epimerase: rpe (K8W59_07735).
14. D-Ribulose 5-phosphate => D-Ribulose 1,5-bisphosphate. Reaction R01523.

## Further reactions
- Oxaloacetate => (S)-Malate. (S)-Malate + NAD+ <=> Oxaloacetate + NADH + H+ (R00342, EC 1.1.1.37). Catalysed by malate dehydrogenase: K8W59_12660.
- Pyruvate => Phosphoenolpyruvate. ATP + Pyruvate + Orthophosphate <=> AMP + Phosphoenolpyruvate + Diphosphate (R00206, EC 2.7.9.1). Catalysed by pyruvate, orthophosphate dikinase: ppdK (K8W59_10955), K8W59_19870.
